Amino Acid Metabolism in Streptomyces mobaraensis NBRC 13819 DSM 40847
Subsystem of EMBL GEMs Streptomyces mobaraensis NBRC 13819 DSM 40847, a genome-scale metabolic model of Streptomyces mobaraensis NBRC 13819 DSM 40847. It holds 3 reactions and 4 genes.
The model file names no subsystems; reactions are grouped by the subsystem or pathway that their identifiers have in BiGG, VMH, KEGG or MetaCyc, so a group may be only a fragment of its pathway.

1. L-alanine dehydrogenase (ALAD_L), EC 1.4.1.1
   L-Alanine + H2O + NAD+ -> H+ + NADH + Ammonium + Pyruvate  (cytosol)
   Genes: WP_004954062.1

2. Pyridoxal-5-phosphate synthase (PLPS)
   Glyceraldehyde 3-phosphate + L-Glutamine + Alpha-D-Ribose 5-phosphate -> L-Glutamate + H+ + 3 H2O + Phosphate + Pyridoxal 5'-phosphate  (cytosol)
   Genes: WP_004942331.1 and WP_086025230.1

3. Ornithine transacetylase (ORNTAC), EC 2.3.1.35
   N2-Acetyl-L-ornithine + L-Glutamate <-> N-Acetyl-L-glutamate + Ornithine  (cytosol)
   Genes: WP_004943763.1

Genes: WP_004954062.1, WP_004943763.1, WP_004942331.1, WP_086025230.1